# Predicted complex ZNF264-ZNF678-ZNF805-ZYG11A
Organism: Homo sapiens
Complex Portal accession: CPX-14517

Components:
- ZNF264 (Zinc finger protein 264, UniProt O43296)
- ZNF805 (Zinc finger protein 805, UniProt Q5CZA5)
- ZNF678 (Zinc finger protein 678, UniProt Q5SXM1)
- ZYG11A (Protein zyg-11 homolog A, UniProt Q6WRX3)

hu.MAP: huMAP3_05218.1
Evidence: machine learning method evidence used in automatic assertion (ECO:0008004)